ERBB3
Organism: Bos taurus

Ligands in cell-cell communication lists:
1. BTC (Probetacellulin): listed by ConnectomeDB2025; inferred from the human pair; PMID 9312020
2. EGF: listed by ConnectomeDB2025; inferred from the human pair; PMID 12093292
3. HBEGF: listed by ConnectomeDB2025; inferred from the human pair; PMID 8626392
4. L1CAM: listed by ConnectomeDB2025; inferred from the human pair; PMID 22815787
5. LOC615045: listed by ConnectomeDB2025; inferred from the human pair; PMID 28440478
6. NRG1: listed by ConnectomeDB2025; inferred from the human pair; PMID 10214951, 10348342, 10995872, 11555649, 22891299, 24036211, 7514177, 7592681, 8702572, 9565587
7. NRG2: listed by ConnectomeDB2025; inferred from the human pair; PMID 9168114, 9168115
8. NRG3: listed by ConnectomeDB2025; inferred from the human pair; PMID 9772300
9. S100A4 (Protein S100-A4): listed by ConnectomeDB2025; inferred from the human pair; PMID 30083275